Pathway: Two-component system - Vermiphilus pyriformis
KEGG pathway vpm02020
Organism: Vermiphilus pyriformis (Prokaryotes > Bacteria > Bacteria incertae sedis > Vermiphilus)
The steps and any description are KEGG's general ones. This genome's genes are matched to them by orthology.
Class: Environmental Information Processing > Signal transduction

Interactions and regulation (reference wiring, genes placed by orthology):
Key: -> activation, -| inhibition, => induced expression, =| repressed expression, --- binding, -+- dissociation, ..> indirect effect, -/- lost interaction, ... state change.
Orthophosphate is linked to KG892_03485 [phoR] (relation type not given)

Genes:
KG892_03485: hypothetical protein [K07636; EC 2.7.13.3]
KG892_00515: trypsin-like peptidase domain-containing protein [K04771; EC 3.4.21.107]
dnaA (KG892_00630): chromosomal replication initiator protein DnaA [K02313]
KG892_01170: M15 family metallopeptidase [K08641; EC 3.4.13.22]
KG892_01950: prepilin-type N-terminal cleavage/methylation domain-containing protein [K02650]
